Bacterial cellulose biosynthesis in Paraburkholderia polaris

Class: Glycan metabolism. Proteins placed by automatic annotation (unreviewed entries).

Member: cellulose synthase (UDP-forming) (EC 2.4.1.12). Genes: bcsA (HHL24_25860, A0A848INJ7), bcsA (HHL24_32645, A0A848IR43)
  [(1->4)-beta-D-glucosyl](n) + UDP-alpha-D-glucose = [(1->4)-beta-D-glucosyl](n+1) + UDP + H(+) [RHEA:19929]
Other members. Genes: HHL24_25845 (A0A848IGN6), HHL24_32665 (A0A848INI0), bcsB (HHL24_25855, A0A848INL2), bcsB (HHL24_32675, A0A848IRW4)
